# Ribosome biogenesis in eukaryotes - Lysobacter firmicutimachus
KEGG pathway lfh03008
Organism: Lysobacter firmicutimachus (Prokaryotes > Bacteria > other Gammaproteobacteria > Lysobacter)
Derived from the reference map by orthology, which does not show that the pathway is active here.
Only part of this genome's gene assignments is listed here.
Class: Genetic Information Processing > Translation

Genes
  rnc (ABU614_14490): ribonuclease III [K03685; EC 3.1.26.3]
